Biotin biosynthesis in Sphingomonas paucimobilis NBRC 13935

Class: Cofactor biosynthesis. Proteins placed by automatic annotation (unreviewed entries).

Sub-pathway: 7,8-diaminononanoate from 8-amino-7-oxononanoate (SAM route)
Step 1 of 1: adenosylmethionine--8-amino-7-oxononanoate transaminase (EC 2.6.1.62). Genes: bioA (SP6_29_00220, A0A0C9M2H2)
  (8S)-8-amino-7-oxononanoate + S-adenosyl-L-methionine = S-adenosyl-4-methylsulfanyl-2-oxobutanoate + (7R,8S)-7,8-diammoniononanoate [RHEA:16861]

Sub-pathway: biotin from 7,8-diaminononanoate
Step 1 of 2: dethiobiotin synthase (EC 6.3.3.3). Genes: bioD (SP6_29_00230, A0A0C9MSZ6)
  (7R,8S)-7,8-diammoniononanoate + CO2 + ATP = (4R,5S)-dethiobiotin + ADP + phosphate + 3 H(+) [RHEA:15805]
  (7R,8S)-8-amino-7-(carboxyamino)nonanoate + ATP = (4R,5S)-dethiobiotin + ADP + phosphate + H(+) [RHEA:63684]
Step 2 of 2: biotin synthase (EC 2.8.1.6). Genes: bioB (SP6_59_00250, A0A0C9NH24)
  (4R,5S)-dethiobiotin + (sulfur carrier)-SH + 2 reduced [2Fe-2S]-[ferredoxin] + 2 S-adenosyl-L-methionine = (sulfur carrier)-H + biotin + 2 5'-deoxyadenosine + 2 L-methionine + 2 oxidized [2Fe-2S]-[ferredoxin] [RHEA:22060]
